MapMan bin: RNA processing > organelle machinery > RNA modification > A-to-I RNA editing > chloroplast-tRNA adenosine deaminase
Species: Daucus carota
Database: MapMan bin assignment (PLAZA 5.0)
Identifier: 16.11.3.4.1
Parent bin: RNA processing > organelle machinery > RNA modification > A-to-I RNA editing

Genes assigned to this bin (1):
- DCAR_009846
